Siroheme biosynthesis in Acinetobacter kookii

Class: Porphyrin-containing compound metabolism. Proteins placed by automatic annotation (unreviewed entries).

Sub-pathway: precorrin-2 from uroporphyrinogen III
Step 1 of 1: uroporphyrinogen-III C-methyltransferase (EC 2.1.1.107); precorrin-2 dehydrogenase (EC 1.3.1.76); sirohydrochlorin ferrochelatase (EC 4.99.1.4). Genes: cysG (SAMN05421732_10546, A0A1G6KKP3)
  uroporphyrinogen III + 2 S-adenosyl-L-methionine = precorrin-2 + 2 S-adenosyl-L-homocysteine + H(+) [RHEA:32459]
  precorrin-2 + NAD(+) = sirohydrochlorin + NADH + 2 H(+) [RHEA:15613]
  siroheme + 2 H(+) = sirohydrochlorin + Fe(2+) [RHEA:24360]
